Organism: Theobroma cacao

Inferred computationally, by protein orthology, from the curated rice pathway; names of forms and residue numbers follow that pathway's proteins.

Steps (the source gives no order):

(1) leucopelargonidin+alpha-ketoglutarate+O2->pelargonidin+succinate+CO2+H2O
leucopelargonidin + 2OG + O2 => pelargonidin + SUCCA + CO2 + H2O
Location: cytosol
Where:
  leucopelargonidin = cis-3,4-leucopelargonidin
  2OG = 2-oxoglutarate(2-)
  pelargonidin = pelargonidin chloride
  SUCCA = succinate(2-)

(2) Leucocyanidin oxygenase
leucocyanidin + 2OG + O2 => cyanidin + SUCCA + CO2 + H2O
Location: cytosol
Catalysed by: TCM_016139, 2-oxoglutarate-dependent dioxygenase activity (EC 1.14.11)
Where:
  cyanidin = cyanidin cation

Participating genes (1): TCM_016139

These steps make up the pathway: Anthocyanin biosynthesis (pelargonidin 3-O-glucoside, cyanidin 3-O-glucoside)
Plant Reactome R-TCA-1119440; GO: anthocyanin-containing compound biosynthetic process (GO:0009718)

Part of: Secondary metabolism